Cofactor biosyntheses

Organism: Cucumis sativus
Source: Plant Reactome R-CSA-2867929

Inferred computationally, by protein orthology, from the curated rice pathway; names of forms and residue numbers follow that pathway's proteins.

Part of: Metabolism and regulation
Child pathways:
- Ascorbate biosynthesis
- Biotin biosynthesis II
- Chlorophyll a biosynthesis I
- Chlorophyll a biosynthesis II
- Chlorophyll cycle
- Flavin biosynthesis
- Folate polyglutamylation I
- Folate polyglutamylation II
- Gamma-glutamyl cycle
- Glutathione biosynthesis
- Glutathione redox reactions I
- Glutathione redox reactions II
- Methylerythritol phosphate pathway
- NAD biosynthesis I (from aspartate)
- Pantothenate and coenzyme A biosynthesis III
- Pantothenate biosynthesis I
- Pantothenate biosynthesis II
- Pantothenate biosynthesis III
- Phylloquinone biosynthesis
- Pyridoxal 5'-phosphate biosynthesis
- Pyridoxal 5'-phosphate salvage pathway
- Pyridoxamine anabolism
- Tetrahydrofolate biosynthesis I
- Tetrahydrofolate biosynthesis II
- Tetrapyrrole biosynthesis I
- Thiamine biosynthesis
- Vitamin E biosynthesis

Genes (sub-pathways included) (90): Csa_1G680120, Csa_1G681130, Csa_2G238840, Csa_2G360600, Csa_2G401270, Csa_3G132010, Csa_3G625640, Csa_3G682170, Csa_4G111580, Csa_4G236360, Csa_4G627110, Csa_5G524850, Csa_6G366300, Csa_6G404150, Csa_6G409330, Csa_7G392410, GSH2, LOC101202904, LOC101203117, LOC101203709, LOC101203972, LOC101204467, LOC101204867, LOC101205148, LOC101205462, LOC101206084, LOC101206261, LOC101206435, LOC101206436, LOC101206873, LOC101207261, LOC101207384, LOC101207399, LOC101207469, LOC101207481, LOC101207716, LOC101207725, LOC101207747, LOC101208114, LOC101208466, LOC101208623, LOC101208660, LOC101209026, LOC101209617, LOC101210304, LOC101211107, LOC101211496, LOC101211530, LOC101212112, LOC101212175, LOC101212295, LOC101212422, LOC101212510, LOC101212667, LOC101212970, LOC101213073, LOC101213228, LOC101214344, LOC101214927, LOC101215051, LOC101215305, LOC101215980, LOC101216016, LOC101216190, LOC101216483, LOC101216706, LOC101217207, LOC101217298, LOC101217437, LOC101217944, LOC101217972, LOC101218864, LOC101219276, LOC101219660, LOC101220211, LOC101220427, LOC101220531, LOC101220595, LOC101220688, LOC101220932, LOC101221235, LOC101221308, LOC101221379, LOC101221755, LOC101222084, LOC101222220, LOC101222554, LOC101222586, LOC101222822, LOC101223130